One carbon pool by folate in Candidatus Methanomassiliicoccus intestinalis Issoire-Mx1
Subsystem of KBase model GCF_000404225.1, a genome-scale metabolic model of Candidatus Methanomassiliicoccus intestinalis Issoire-Mx1. It holds 6 reactions and 3 genes.
The model file names no subsystems; reactions are grouped by the subsystem or pathway that their identifiers have in BiGG, VMH, KEGG or MetaCyc, so a group may be only a fragment of its pathway.

- NADP + 5-Methyltetrahydrofolate <=> NADPH + H+ + 5-10-Methylenetetrahydrofolate in the cytosol. 5-methyltetrahydrofolate:NADP+ oxidoreductase (EC 1.5.1.20), encoded by H729_RS00185. KEGG R01224.
- NADP + 5-10-Methylenetetrahydrofolate <=> NADPH + 5-10-Methenyltetrahydrofolate in the cytosol. 5,10-methylenetetrahydrofolate:NADP+ oxidoreductase (EC 1.5.1.5), encoded by H729_RS07795. KEGG R01220.
- H2O + 5-10-Methenyltetrahydrofolate <=> H+ + 10-Formyltetrahydrofolate in the cytosol. 5,10-Methenyltetrahydrofolate 5-hydrolase(decyclizing) (EC 3.5.4.9), encoded by H729_RS00155 or H729_RS07795. KEGG R01655.
- ATP + Formate + Tetrahydrofolate <=> ADP + Phosphate + 10-Formyltetrahydrofolate in the cytosol. Formate:tetrahydrofolate ligase (ADP-forming) (EC 6.3.4.3), encoded by H729_RS00155. KEGG R00943.
- NAD + 5-Methyltetrahydrofolate <=> NADH + H+ + 5-10-Methylenetetrahydrofolate in the cytosol. 5-methyltetrahydrofolate:NAD+ oxidoreductase (EC 1.5.1.20), encoded by H729_RS00185. KEGG R07168.
- NADPH + H+ + Dihydrofolate => NADP + Tetrahydrofolate in the cytosol. 5,6,7,8-Tetrahydrofolate:NADP+ oxidoreductase (EC 1.5.1.3), no gene assigned. KEGG R00939.